Fatty acid metabolism in Brassica rapa

Class: Lipid metabolism. Proteins placed by automatic annotation (unreviewed entries).

Member: stearoyl-[acyl-carrier-protein] 9-desaturase (EC 1.14.19.2). Genes: Bra000321 (M4C7Z3), Bra004778 (M4CKP3), Bra008631 (M4CWN4), BRAPAZ1V2_A05P04010.2 (A0A3P5YPK3), BRAPAZ1V2_A10P23780.2 (A0A3P6CKS3)
  octadecanoyl-[ACP] + 2 reduced [2Fe-2S]-[ferredoxin] + O2 + 2 H(+) = (9Z)-octadecenoyl-[ACP] + 2 oxidized [2Fe-2S]-[ferredoxin] + 2 H2O [RHEA:11776]
Member: long-chain-fatty-acid--CoA ligase (EC 6.2.1.3). Genes: Bra001177 (M4CAE8), Bra004467 (M4CJT3), Bra009951 (M4D0F3), Bra013735 (M4DB75), Bra020793 (M4DW99), Bra027700 (M4EFY7), Bra032284 (M4EU02), Bra033159 (M4EWH5), Bra035259 (M4F2G1), Bra021392 (A0A397ZQ80), BRAPAZ1V2_A09P15380.2 (A0A3P5YEY0), BRAPAZ1V2_A09P30590.2 (A0A3P5YHF9), BRAPAZ1V2_A06P45000.2 (A0A3P5YXQ1), BRAPAZ1V2_A01P15290.2 (A0A3P5ZQ71), BRAPAZ1V2_A03P34570.2 (A0A3P6A2K5), BRAPAZ1V2_A02P32710.2 (A0A3P6AWK7), BRAPAZ1V2_A05P00650.2 (A0A8D9DDL1), BRAPAZ1V2_A05P48090.2 (A0A8D9DS19), BRAPAZ1V2_A05P21890.2 (A0A8D9GAY4)
  a long-chain fatty acid + ATP + CoA = a long-chain fatty acyl-CoA + AMP + diphosphate [RHEA:15421]
Other members. Genes: Bra010416 (M4D1R6), Bra010417 (M4D1R7), Bra019077 (M4DRD4), Bra026384 (M4EC75), BRAPAZ1V2_A01P18520.2 (A0A3P5Z5W6), BRAPAZ1V2_A03P58240.2 (A0A3P6A8D2), BRAPAZ1V2_A08P22900.2 (A0A3P6BW14), BRAPAZ1V2_A03P24260.2 (A0A8D9GI76), BRAPAZ1V2_A08P22910.2 (A0A8D9HG40), BRAPAZ1V2_A04P36170.2 (A0A8D9HZD1)
